Arginine and proline metabolism - Ruminococcaceae bacterium CPB6
KEGG pathway rbp00330
Organism: Ruminococcaceae bacterium CPB6 (Prokaryotes > Bacteria > Clostridia > unclassified Oscillospiraceae)
Projected from a reference pathway through KEGG orthologs, so not all of it need apply to this organism.
Class: Metabolism > Amino acid metabolism

Proline biosynthesis, glutamate => proline (module M00015, complete in this genome)
Step 1: L-Glutamate => L-Glutamyl 5-phosphate. ATP + L-Glutamate <=> ADP + L-Glutamyl 5-phosphate (R00239, EC 2.7.2.11). Catalysed by glutamate 5-kinase: B6259_10000.
Step 2: L-Glutamyl 5-phosphate => L-Glutamate 5-semialdehyde. L-Glutamate 5-semialdehyde + Orthophosphate + NADP+ <=> L-Glutamyl 5-phosphate + NADPH + H+ (R03313, EC 1.2.1.41). Catalysed by glutamate-5-semialdehyde dehydrogenase: B6259_09995.
Step 3: L-Glutamate 5-semialdehyde <=> (S)-1-Pyrroline-5-carboxylate. L-Glutamate 5-semialdehyde <=> (S)-1-Pyrroline-5-carboxylate + H2O (R03314). Non-enzymatic.
Step 4: (S)-1-Pyrroline-5-carboxylate <=> L-Proline. L-Proline + NADP+ <=> (S)-1-Pyrroline-5-carboxylate + NADPH + H+ (R01251, EC 1.5.1.2). Catalysed by pyrroline-5-carboxylate reductase: B6259_02655.

Further reactions
  (S)-1-Pyrroline-5-carboxylate <=> L-Proline. L-Proline + NAD+ <=> (S)-1-Pyrroline-5-carboxylate + NADH + H+ (R01248, EC 1.5.1.2). Catalysed by pyrroline-5-carboxylate reductase: B6259_02655.
  L-1-Pyrroline-3-hydroxy-5-carboxylate => Hydroxyproline. Hydroxyproline + NAD+ <=> L-1-Pyrroline-3-hydroxy-5-carboxylate + NADH + H+ (R03291, EC 1.5.1.2). Catalysed by pyrroline-5-carboxylate reductase: B6259_02655.
  L-1-Pyrroline-3-hydroxy-5-carboxylate => Hydroxyproline. Hydroxyproline + NADP+ <=> L-1-Pyrroline-3-hydroxy-5-carboxylate + NADPH + H+ (R03293, EC 1.5.1.2). Catalysed by pyrroline-5-carboxylate reductase: B6259_02655.

Modules complete in this genome
  Proline biosynthesis, glutamate => proline (M00015)
